Organism: Cyanidioschyzon merolae
Source: MapMan bin assignment (Mercator4 X4, Ensembl Plants 39)

Genes assigned to this bin (1):
- CYME_CMI072C (mitochondrial alternative oxidase)

MapMan bin: Cellular respiration > oxidative phosphorylation > alternative NAD(P)H dehydrogenase activities > alternative oxidase
Identifier: 2.4.2.2
Parent bin: Cellular respiration > oxidative phosphorylation > alternative NAD(P)H dehydrogenase activities
